Glycolysis in Lacisediminihabitans profunda

Class: Carbohydrate degradation. Proteins placed by automatic annotation (unreviewed entries).

Sub-pathway: D-glyceraldehyde 3-phosphate and glycerone phosphate from D-glucose
Step 2 of 4: glucose-6-phosphate isomerase (EC 5.3.1.9). Genes: pgi (FVP33_03615, A0A5C8UUN2)
  alpha-D-glucose 6-phosphate = beta-D-fructose 6-phosphate [RHEA:11816]
Step 3 of 4: 6-phosphofructokinase (EC 2.7.1.11). Genes: pfkA (FVP33_14615, A0A5C8UNB7)
  beta-D-fructose 6-phosphate + ATP = beta-D-fructose 1,6-bisphosphate + ADP + H(+) [RHEA:16109]
Step 4 of 4: fructose-bisphosphate aldolase (EC 4.1.2.13). Genes: fbaA (FVP33_06170, A0A5C8UU55)
  beta-D-fructose 1,6-bisphosphate = D-glyceraldehyde 3-phosphate + dihydroxyacetone phosphate [RHEA:14729]

Sub-pathway: D-glyceraldehyde 3-phosphate from glycerone phosphate
Step 1 of 1: triose-phosphate isomerase (EC 5.3.1.1). Genes: tpiA (FVP33_03645, A0A5C8UWQ0)
  D-glyceraldehyde 3-phosphate = dihydroxyacetone phosphate [RHEA:18585]

Sub-pathway: pyruvate from D-glyceraldehyde 3-phosphate
Step 2 of 5: phosphoglycerate kinase (EC 2.7.2.3). Genes: pgk (FVP33_03650, A0A5C8UWI4)
  (2R)-3-phosphoglycerate + ATP = (2R)-3-phospho-glyceroyl phosphate + ADP [RHEA:14801]
Step 3 of 5: phosphoglycerate mutase (2,3-diphosphoglycerate-dependent) (EC 5.4.2.11); phosphoglycerate mutase (2,3-diphosphoglycerate-independent) (EC 5.4.2.12). Genes: gpmA (FVP33_00955, A0A5C8UX54)
  (2R)-2-phosphoglycerate = (2R)-3-phosphoglycerate [RHEA:15901]
Step 4 of 5: phosphopyruvate hydratase (EC 4.2.1.11). Genes: eno (FVP33_05815, A0A5C8US90)
  (2R)-2-phosphoglycerate = phosphoenolpyruvate + H2O [RHEA:10164]
Step 5 of 5: pyruvate kinase (EC 2.7.1.40). Genes: pyk (FVP33_03800, A0A5C8UUS8)
  pyruvate + ATP = phosphoenolpyruvate + ADP + H(+) [RHEA:18157]
